A KEGG organism pathway
Organism: Kordiimonas sp. SCSIO 12610 (Prokaryotes > Bacteria > Alphaproteobacteria > Kordiimonas)
The steps and any description are KEGG's general ones. This genome's genes are matched to them by orthology.
Only part of this genome's gene assignments is listed here.

Reactions
Benzamide => Benzoate. Benzamide + H2O <=> Benzoate + Ammonia (R05590, EC 3.5.1.4). Catalysed by amidase: KFF44_09115.

The pathway described above: Aminobenzoate degradation - Kordiimonas sp. SCSIO 12610
KEGG pathway koz00627
Class: Metabolism > Xenobiotics biodegradation and metabolism
